MapMan bin: Phytohormone action > abscisic acid > perception and signalling > signal transducer (KEG)
Species: Selaginella moellendorffii
Database: MapMan bin assignment (PLAZA 5.0)
Identifier: 11.1.2.4
Parent bin: Phytohormone action > abscisic acid > perception and signalling

Genes assigned to this bin (1):
- SMO271G0120
